Ribosome 30S subunit in Methylocaldum marinum S8

Genome GCF_003584645.1 (Gammaproteobacteria); 21 of 21 orthologous groups present.

- RpsA, Ribosomal protein S1 (COG0539): sS8_RS13330 (WP_119630057.1, 556 aa)
- RpsB, Ribosomal protein S2 (COG0052): sS8_RS12905 (WP_119629989.1, 261 aa)
- RpsC, Ribosomal protein S3 (COG0092): sS8_RS13135 (WP_119630030.1, 223 aa)
- RpsD, Ribosomal protein S4 or related protein (COG0522): sS8_RS13045 (WP_119630013.1, 206 aa)
- RpsE, Ribosomal protein S5 (COG0098): sS8_RS13080 (WP_119630019.1, 172 aa)
- RpsF, Ribosomal protein S6 (COG0360): sS8_RS04615 (WP_119628624.1, 137 aa)
- RpsG, Ribosomal protein S7 (COG0049): sS8_RS13185 (WP_119630039.1, 156 aa)
- RpsH, Ribosomal protein S8 (COG0096): sS8_RS13095 (WP_119630022.1, 131 aa)
- RpsI, Ribosomal protein S9 (COG0103): sS8_RS19660 (WP_119631250.1, 130 aa)
- RpsJ, Ribosomal protein S10 (COG0051): sS8_RS13170 (WP_026609162.1, 103 aa)
- RpsK, Ribosomal protein S11 (COG0100): sS8_RS13050 (WP_119630014.1, 128 aa)
- RpsL, Ribosomal protein S12 (COG0048): sS8_RS13190 (WP_119630040.1, 124 aa)
- RpsM, Ribosomal protein S13 (COG0099): sS8_RS13055 (WP_119630015.1, 118 aa)
- RpsN, Ribosomal protein S14 (COG0199): sS8_RS13100 (WP_119630023.1, 101 aa)
- RpsO, Ribosomal protein S15P/S13E (COG0184): sS8_RS06055 (WP_119628860.1, 89 aa)
- RpsP, Ribosomal protein S16 (COG0228): sS8_RS12815 (WP_119629973.1, 87 aa)
- RpsQ, Ribosomal protein S17 (COG0186): sS8_RS13120 (WP_119630027.1, 86 aa)
- RpsR, Ribosomal protein S18 (COG0238): sS8_RS04620 (WP_119628625.1, 75 aa)
- RpsS, Ribosomal protein S19 (COG0185): sS8_RS13145 (WP_119630032.1, 90 aa)
- RpsT, Ribosomal protein S20 (COG0268): sS8_RS16525 (WP_119630566.1, 92 aa)
- RpsU, Ribosomal protein S21 (COG0828): sS8_RS22720 (WP_026609693.1, 77 aa)
